One subsystem of EMBL GEMs Reichenbachiella faecimaris DSM 26133, a genome-scale metabolic model of Reichenbachiella faecimaris DSM 26133: 15 reactions and 16 genes.
The model file names no subsystems; reactions are grouped by the subsystem or pathway that their identifiers have in BiGG, VMH, KEGG or MetaCyc, so a group may be only a fragment of its pathway.

1. Allantoate amidinohydrolase  reversible, EC 3.5.3.4
   Allantoate + H2O <-> (-)-Ureidoglycolate + Urea  (cytosol)
   Genes: WP_084370529.1

2. Imidazoleglycerol-phosphate dehydratase, EC 4.2.1.19
   D-erythro-1-(Imidazol-4-yl)glycerol 3-phosphate -> H2O + 3-(Imidazol-4-yl)-2-oxopropyl phosphate  (cytosol)
   Genes: WP_084373201.1

3. Histidinol-phosphate transaminase, EC 2.6.1.9
   L-Glutamate + 3-(Imidazol-4-yl)-2-oxopropyl phosphate -> 2-Oxoglutarate + L-Histidinol phosphate  (cytosol)
   Genes: WP_084372693.1

4. Histidinol-phosphatase, EC 3.1.3.15
   H2O + L-Histidinol phosphate -> L-Histidinol + Phosphate  (cytosol)
   Genes: WP_084373201.1 or WP_084373415.1

5. Histidinol dehydrogenase, EC 1.1.1.23
   H2O + L-Histidinol + 2 Nicotinamide adenine dinucleotide -> 3 H+ + L-Histidine + 2 Nicotinamide adenine dinucleotide - reduced  (cytosol)
   Genes: WP_084372694.1

6. Histidase r, EC 4.3.1.3
   L-Histidine -> Ammonium + Urocanate  (cytosol)
   Genes: WP_084370867.1 or WP_084373907.1

7. Urocanase, EC 4.2.1.49
   H2O + Urocanate -> 4-Imidazolone-5-propanoate  (cytosol)
   Genes: WP_084373908.1

8. Imidazolonepropionase, EC 3.5.2.7
   H2O + 4-Imidazolone-5-propanoate -> H+ + N-Formimidoyl-L-glutamate  (cytosol)
   Genes: WP_084372806.1 or WP_084373756.1

9. FORGLUIH, EC 3.5.3.13
   2 H+ + H2O + N-Formimidoyl-L-glutamate -> Ammonia + N-Formyl-L-glutamate  (cytosol)
   Genes: WP_084371794.1

10. N-Formyl-L-glutamate amidohydrolase, EC 3.5.1.68
   H2O + N-Formyl-L-glutamate -> Formate + L-Glutamate + 2 H+  (cytosol)
   Genes: WP_084371793.1

11. Phosphoribosylpyrophosphate synthetase, EC 2.7.6.1
   ATP + Alpha-D-Ribose 5-phosphate <-> AMP + H+ + 5-Phospho-alpha-D-ribose 1-diphosphate  (cytosol)
   Genes: WP_084371575.1

12. ATP phosphoribosyltransferase, EC 2.4.2.17
   ATP + 5-Phospho-alpha-D-ribose 1-diphosphate -> Diphosphate + 1-(5-Phosphoribosyl)-ATP  (cytosol)
   Genes: WP_084372695.1

13. Phosphoribosyl-ATP pyrophosphatase, EC 3.6.1.31
   H2O + 1-(5-Phosphoribosyl)-ATP -> H+ + Diphosphate + 1-(5-Phosphoribosyl)-AMP  (cytosol)
   Genes: WP_084372694.1 or WP_084373200.1

14. Phosphoribosyl-AMP cyclohydrolase, EC 3.5.4.19
   H2O + 1-(5-Phosphoribosyl)-AMP -> 1-(5-Phosphoribosyl)-5-[(5-phosphoribosylamino)methylideneamino]imidazole-4-carboxamide  (cytosol)
   Genes: WP_084372694.1 or WP_084373200.1

15. 1-(5-phosphoribosyl)-5-[(5-phosphoribosylamino)methylideneamino)imidazole-4-carboxamide isomerase, EC 5.3.1.16
   1-(5-Phosphoribosyl)-5-[(5-phosphoribosylamino)methylideneamino]imidazole-4-carboxamide <-> 5-[(5-phospho-1-deoxyribulos-1-ylamino)methylideneamino]-1-(5-phosphoribosyl)imidazole-4-carboxamide  (cytosol)
   Genes: WP_084372691.1

Genes: WP_084370529.1, WP_084372695.1, WP_084371794.1, WP_084370867.1, WP_084373907.1, WP_084372694.1, WP_084373201.1, WP_084373415.1, WP_084372693.1, WP_084372806.1, WP_084373756.1, WP_084371793.1, WP_084373200.1, WP_084372691.1, WP_084371575.1, WP_084373908.1

Subsystem: Histidine metabolism